L-lysine biosynthesis via DAP pathway in Methylobacterium terricola

Class: Amino-acid biosynthesis. Proteins placed by automatic annotation (unreviewed entries).

Sub-pathway: (S)-tetrahydrodipicolinate from L-aspartate
Step 1 of 4: aspartate kinase (EC 2.7.2.4). Genes: FF100_26095 (A0A5C4LAJ7)
  L-aspartate + ATP = 4-phospho-L-aspartate + ADP [RHEA:23776]
Step 2 of 4: aspartate-semialdehyde dehydrogenase (EC 1.2.1.11). Genes: asd (FF100_09230, A0A5C4LKI1)
  L-aspartate 4-semialdehyde + phosphate + NADP(+) = 4-phospho-L-aspartate + NADPH + H(+) [RHEA:24284]
Step 3 of 4: 4-hydroxy-tetrahydrodipicolinate synthase (EC 4.3.3.7). Genes: dapA (FF100_16095, A0A5C4LEW2), dapA (FF100_17405, A0A5C4LHG3)
  L-aspartate 4-semialdehyde + pyruvate = (2S,4S)-4-hydroxy-2,3,4,5-tetrahydrodipicolinate + H2O + H(+) [RHEA:34171]
Step 4 of 4: 4-hydroxy-tetrahydrodipicolinate reductase (EC 1.17.1.8). Genes: dapB (FF100_22795, A0A5C4LBP2)
  (S)-2,3,4,5-tetrahydrodipicolinate + NAD(+) + H2O = (2S,4S)-4-hydroxy-2,3,4,5-tetrahydrodipicolinate + NADH + H(+) [RHEA:35323]
  (S)-2,3,4,5-tetrahydrodipicolinate + NADP(+) + H2O = (2S,4S)-4-hydroxy-2,3,4,5-tetrahydrodipicolinate + NADPH + H(+) [RHEA:35331]

Sub-pathway: LL-2,6-diaminopimelate from (S)-tetrahydrodipicolinate (succinylase route)
Step 1 of 3: 2,3,4,5-tetrahydropyridine-2,6-dicarboxylate N-succinyltransferase (EC 2.3.1.117). Genes: dapD (FF100_19605, A0A5C4LD48)
  (S)-2,3,4,5-tetrahydrodipicolinate + succinyl-CoA + H2O = (S)-2-succinylamino-6-oxoheptanedioate + CoA [RHEA:17325]
Step 3 of 3: succinyl-diaminopimelate desuccinylase (EC 3.5.1.18). Genes: dapE (FF100_05835, A0A5C4LKX9)
  N-succinyl-(2S,6S)-2,6-diaminopimelate + H2O = (2S,6S)-2,6-diaminopimelate + succinate [RHEA:22608]

Sub-pathway: DL-2,6-diaminopimelate from LL-2,6-diaminopimelate
Step 1 of 1: diaminopimelate epimerase (EC 5.1.1.7). Genes: dapF (FF100_11425, A0A5C4LLQ8)
  (2S,6S)-2,6-diaminopimelate = meso-2,6-diaminopimelate [RHEA:15393]

Sub-pathway: L-lysine from DL-2,6-diaminopimelate
Step 1 of 1: diaminopimelate decarboxylase (EC 4.1.1.20). Genes: lysA (FF100_11205, A0A5C4LID9)
  meso-2,6-diaminopimelate + H(+) = L-lysine + CO2 [RHEA:15101]
